A KEGG organism pathway
Organism: Natrialba magadii (Prokaryotes > Archaea > Methanobacteriota > Natrialba)
Derived from the reference map by orthology, which does not show that the pathway is active here.

Interactions and regulation (reference wiring, genes placed by orthology):
* samp3/samp1/Nmag_0567 [moaD] binds ubaA2.
* samp3/samp1/Nmag_0567 [moaD] activates moaE.

Genes:
* tssA1 (Nmag_0995): thiosulfate sulfurtransferase [K01011; EC 2.8.1.1, 2.8.1.2]
* tssA4 (Nmag_1052): HTH domain protein / thiosulfate sulfurtransferase [K01011; EC 2.8.1.1, 2.8.1.2]
* tssA3 (Nmag_1807): thiosulfate sulfurtransferase [K01011; EC 2.8.1.1, 2.8.1.2]
* tssA2 (Nmag_1808): thiosulfate sulfurtransferase [K01011; EC 2.8.1.1, 2.8.1.2]
* moaE (Nmag_1512): molybdopterin synthase catalytic subunit [K03635; EC 2.8.1.12]
* moaA (Nmag_0416): putative cyclic pyranopterin monophosphate synthase [K03639; EC 4.1.99.22]
* Nmag_0567: MoaD family protein [K03636]
* samp3 (Nmag_2668): ubiquitin-like modifier protein SAMP3 [K03636]
* samp1 (Nmag_2971): ubiquitin-like modifier protein SAMP1 [K03636]
* ubaA2 (Nmag_3812): SAMP-activating enzyme E1 [K21029; EC 2.7.7.80]
* moaC (Nmag_0517): putative cyclic pyranopterin monophosphate synthase accessory protein [K03637; EC 4.6.1.17]
* moaB2 (Nmag_2218): molybdopterin adenylyltransferase [K03638; EC 2.7.7.75]
* moaB1 (Nmag_2721): molybdopterin adenylyltransferase [K03638; EC 2.7.7.75]
* thiI (Nmag_3460): ThiI-type thiouridine biosynthesis protein [K03151; EC 2.8.1.4]
* samp2 (Nmag_1914): ubiquitin-like modifier protein SAMP2 [K03154]

Name of this pathway: Sulfur relay system - Natrialba magadii
KEGG pathway nmg04122
Class: Genetic Information Processing > Folding, sorting and degradation
